Glyoxylate cycle in Planosporangium mesophilum

Class: Carbohydrate metabolism. Proteins placed by automatic annotation (unreviewed entries).

Sub-pathway: (S)-malate from isocitrate
Step 2 of 2: malate synthase (EC 2.3.3.9). Genes: aceB (Pme01_49780, A0A8J3TGX3)
  glyoxylate + acetyl-CoA + H2O = (S)-malate + CoA + H(+) [RHEA:18181]
